One subsystem of cokagem C.okamuranus carotenoid curated, a genome-scale metabolic model of Cladosiphon okamuranus: 5 reactions and 11 genes.

reaction | equation | compartment | EC | gene rule | PMID
ATP:1D-myo-inositol-1,4,5-trisphosphate 3-phosphotransferase | D-myo-inositol (1,4,5)-trisphosphate + ATP => ADP + D-myo-inositol (1,3,4,5)-tetrakisphosphate + H+ | cytosol | - | (g11794.t1) or (g11793.t1) | -
inositol-1,3,4,5-tetrakisphosphate 5-phosphatase | D-myo-inositol (1,3,4,5)-tetrakisphosphate + H2O => phosphate + D-myo-inositol (1,3,4)-trisphosphate | cytosol | - | (g14354.t1) or (g9769.t1) or (g6326.t1) or (g13457.t1) or (g8284.t1) or (g8283.t1) | -
inositol 1,3,4-triphosphate 6 kinase | D-myo-inositol (1,3,4)-trisphosphate + ATP => D-myo-inositol (1,3,4,6)-tetrakisphosphate + ADP + H+ | cytosol | - | (g9038.t1) or (g9038.t2) | -
ATP:1D-myo-inositol-1,3,4,6-tetrakisphosphate 5-phosphotransferase | ATP + D-myo-inositol (1,3,4,6)-tetrakisphosphate => ADP + H+ + D-myo-inositol 1,3,4,5,6-pentakisphosphate | cytosol | - | g11793.t1 | -
inositol-1,3,4,5,6-pentakisphosphate 2-kinase | D-myo-inositol 1,3,4,5,6-pentakisphosphate + ATP => H+ + ADP + phytate | cytosol | - | (g15772.t1) or (g11793.t1) | -

Subsystem: 1D-myo-inositol hexakisphosphate biosynthesis II (mammalian)